One carbon pool by folate - Cryptococcus deneoformans JEC21
KEGG pathway cne00670
Organism: Cryptococcus deneoformans JEC21 (Eukaryotes > Fungi > Basidiomycetes > Tremellomycetes)
Derived from the reference map by orthology, which does not show that the pathway is active here.
Class: Metabolism > Metabolism of cofactors and vitamins

C1-unit interconversion, eukaryotes (module M00141, complete in this genome)
1) Tetrahydrofolate <=> 5,10-Methylenetetrahydrofolate. 5,10-Methylenetetrahydrofolate + Glycine + H2O <=> Tetrahydrofolate + L-Serine (R00945, EC 2.1.2.1). Catalysed by glycine hydroxymethyltransferase: CNJ00410.
2) 5,10-Methylenetetrahydrofolate <=> 5,10-Methenyltetrahydrofolate. 5,10-Methylenetetrahydrofolate + NADP+ <=> 5,10-Methenyltetrahydrofolate + NADPH (R01220, EC 1.5.1.5). Catalysed by methylenetetrahydrofolate dehydrogenase (NADP+) / methenyltetrahydrofolate cyclohydrolase / formyltetrahydrofolate synthetase: CNG00590. Alternatively: 5,10-Methylenetetrahydrofolate + NAD+ <=> 5,10-Methenyltetrahydrofolate + NADH (R01218, EC 1.5.1.15). Catalysed by methylenetetrahydrofolate dehydrogenase (NAD+): CNF03710.
3) 5,10-Methenyltetrahydrofolate <=> 10-Formyltetrahydrofolate. 5,10-Methenyltetrahydrofolate + H2O <=> 10-Formyltetrahydrofolate + H+ (R01655, EC 3.5.4.9). Catalysed by methylenetetrahydrofolate dehydrogenase (NADP+) / methenyltetrahydrofolate cyclohydrolase / formyltetrahydrofolate synthetase: CNG00590.
4) 10-Formyltetrahydrofolate <=> Tetrahydrofolate. Tetrahydrofolate + Formate + ATP <=> ADP + Orthophosphate + 10-Formyltetrahydrofolate (R00943, EC 6.3.4.3). Catalysed by methylenetetrahydrofolate dehydrogenase (NADP+) / methenyltetrahydrofolate cyclohydrolase / formyltetrahydrofolate synthetase: CNG00590.

Further reactions
* Tetrahydrofolate <=> 5,10-Methylenetetrahydrofolate. [Protein]-S8-aminomethyldihydrolipoyllysine + Tetrahydrofolate <=> Dihydrolipoylprotein + 5,10-Methylenetetrahydrofolate + Ammonia (R04125, EC 2.1.2.10). Catalysed by glycine cleavage system T protein (aminomethyltransferase): CNC04350.
* 5,10-Methylenetetrahydrofolate => 5-Methyltetrahydrofolate. 5-Methyltetrahydrofolate + NADP+ <=> 5,10-Methylenetetrahydrofolate + NADPH + H+ (R01224, EC 1.5.1.53). Catalysed by methylenetetrahydrofolate reductase (NADPH): CNL04820, CNA07390.
* 5,10-Methylenetetrahydrofolate <=> Dihydrofolate. dUMP + 5,10-Methylenetetrahydrofolate <=> Dihydrofolate + dTMP (R02101, EC 2.1.1.45). Catalysed by thymidylate synthase: CNJ01230.
* Dihydrofolate <=> Tetrahydrofolate. Tetrahydrofolate + NAD+ <=> Dihydrofolate + NADH + H+ (R00936, EC 1.5.1.3). Catalysed by dihydrofolate reductase: CNJ01940.
* Dihydrofolate <=> Tetrahydrofolate. Tetrahydrofolate + NADP+ <=> Dihydrofolate + NADPH + H+ (R00939, EC 1.5.1.3). Catalysed by dihydrofolate reductase: CNJ01940.
* 5,10-Methenyltetrahydrofolate => Folinic acid. Folinic acid <=> 5,10-Methenyltetrahydrofolate + H2O (R02300, EC 2.1.2.10). Catalysed by glycine cleavage system T protein (aminomethyltransferase): CNC04350.
* Folinic acid => 5,10-Methenyltetrahydrofolate. ATP + Folinic acid + H+ <=> ADP + Orthophosphate + 5,10-Methenyltetrahydrofolate (R02301, EC 6.3.3.2). Catalysed by 5-formyltetrahydrofolate cyclo-ligase: CNA05725.
* 5,10-Methenyltetrahydrofolate => Tetrahydrofolate. 5'-Phosphoribosylglycinamide + 5,10-Methenyltetrahydrofolate + H2O <=> 5'-Phosphoribosyl-N-formylglycinamide + Tetrahydrofolate (R04326, EC 2.1.2.2). Catalysed by phosphoribosylglycinamide formyltransferase: CNC04140.
* 10-Formyltetrahydrofolate => Tetrahydrofolate. L-Methionyl-tRNA + 10-Formyltetrahydrofolate <=> Tetrahydrofolate + N-Formylmethionyl-tRNA (R03940, EC 2.1.2.9). Catalysed by methionyl-tRNA formyltransferase: CNE04140.
* 10-Formyltetrahydrofolate <=> Tetrahydrofolate. 10-Formyltetrahydrofolate + 5'-Phosphoribosylglycinamide <=> Tetrahydrofolate + 5'-Phosphoribosyl-N-formylglycinamide (R04325, EC 2.1.2.2). Catalysed by phosphoribosylglycinamide formyltransferase: CNC04140.
* 10-Formyltetrahydrofolate <=> Tetrahydrofolate. 10-Formyltetrahydrofolate + 1-(5'-Phosphoribosyl)-5-amino-4-imidazolecarboxamide <=> Tetrahydrofolate + 1-(5'-Phosphoribosyl)-5-formamido-4-imidazolecarboxamide (R04560, EC 2.1.2.3). Catalysed by phosphoribosylaminoimidazolecarboxamide formyltransferase / IMP cyclohydrolase: CNA06790.
* Folate => Tetrahydrofolate. Tetrahydrofolate + 2 NAD+ <=> Folate + 2 NADH + 2 H+ (R00937, EC 1.5.1.3). Catalysed by dihydrofolate reductase: CNJ01940.
* Folate => Tetrahydrofolate. Tetrahydrofolate + 2 NADP+ <=> Folate + 2 NADPH + 2 H+ (R00940, EC 1.5.1.3). Catalysed by dihydrofolate reductase: CNJ01940.
* Folate <=> Dihydrofolate. Dihydrofolate + NAD+ <=> Folate + NADH + H+ (R02235, EC 1.5.1.3). Catalysed by dihydrofolate reductase: CNJ01940.
* Folate <=> Dihydrofolate. Dihydrofolate + NADP+ <=> Folate + NADPH + H+ (R02236, EC 1.5.1.3). Catalysed by dihydrofolate reductase: CNJ01940.

Modules complete in this genome
* C1-unit interconversion, eukaryotes (M00141)
* Cysteine biosynthesis, homocysteine + serine => cysteine (M00338)
* Glycine cleavage system (M00621)
